# Ribosome biogenesis in eukaryotes - Haloterrigena salifodinae
KEGG pathway hsal03008
Organism: Haloterrigena salifodinae (Prokaryotes > Archaea > Methanobacteriota > Haloterrigena)
Genes are placed on KEGG's reference pathway by orthology. The organism may not use every step.
Class: Genetic Information Processing > Translation

[Genes]
* JMJ58_00040: ribonuclease P [K03537; EC 3.1.26.5]
* JMJ58_17805: ribonuclease P protein component 1 [K03538; EC 3.1.26.5]
* JMJ58_00050: ribonuclease P [K03539; EC 3.1.26.5]
* JMJ58_10080: serine protein kinase RIO [K07178; EC 2.7.11.1]
* JMJ58_14435: serine/threonine protein phosphatase [K07179; EC 2.7.11.1]
* JMJ58_19885: adenylate kinase family protein [K18532; EC 2.7.4.3]
